Organism: Latilactobacillus sakei subsp. sakei 23K. Proteins placed by automatic annotation (unreviewed entries).

Other members. Genes: efp2 (LCA_0673, Q38XV2), efp1 (LCA_0251, Q38Z26)

Pathway: polypeptide chain elongation (protein biosynthesis) in Latilactobacillus sakei subsp. sakei 23K.
